Pathway: Pentose and glucuronate interconversions - Parus major (Great Tit)
KEGG pathway pmaj00040
Organism: Parus major (Great Tit) (Eukaryotes > Animals > Birds > Passeriformes)
Projected from a reference pathway through KEGG orthologs, so not all of it need apply to this organism.
Class: Metabolism > Carbohydrate metabolism

Glucuronate pathway (uronate pathway) (module M00014, complete in this genome)
1) UDP-glucose <=> UDP-glucuronate. UDP-glucose + H2O + 2 NAD+ <=> UDP-glucuronate + 2 NADH + 2 H+ (R00286, EC 1.1.1.22). Catalysed by UDPglucose 6-dehydrogenase: UGDH (107202843).
2) UDP-glucuronate <=> beta-D-Glucuronoside. UDP-glucuronate + ROH <=> UDP + beta-D-Glucuronoside (R01383, EC 2.4.1.17). Catalysed by glucuronosyltransferase: 107203168, 107207265.
3) beta-D-Glucuronoside => D-Glucuronate. H2O + beta-D-Glucuronoside <=> D-Glucuronate + Alcohol (R01478, EC 3.2.1.31). Catalysed by beta-glucuronidase: GUSB (107212747); klotho: KL (107202401).
4) D-Glucuronate <=> L-Gulonate. L-Gulonate + NADP+ <=> D-Glucuronate + NADPH + H+ (R01481, EC 1.1.1.2). Catalysed by alcohol dehydrogenase (NADP+): AKR1A1 (107208007).
5) L-Gulonate <=> 3-Dehydro-L-gulonate. L-Gulonate + NAD+ <=> 3-Dehydro-L-gulonate + NADH + H+ (R02640, EC 1.1.1.45). Catalysed by L-gulonate 3-dehydrogenase: CRYL1 (107209122).
6) 3-Dehydro-L-gulonate <=> L-Xylulose. 3-Dehydro-L-gulonate <=> L-Xylulose + CO2 (R01905, EC 4.1.1.34). Catalysed by dehydro-L-gulonate decarboxylase: BKGD (107201866).
7) L-Xylulose <=> Xylitol. Xylitol + NADP+ <=> L-Xylulose + NADPH + H+ (R01904, EC 1.1.1.10). Catalysed by L-xylulose reductase: DCXR (107212320).
8) Xylitol <=> D-Xylulose. Xylitol + NAD+ <=> D-Xylulose + NADH + H+ (R01896, EC 1.1.1.14). Catalysed by L-iditol 2-dehydrogenase: SORD (107209556).
9) D-Xylulose <=> D-Xylulose 5-phosphate. ATP + D-Xylulose <=> ADP + D-Xylulose 5-phosphate (R01639, EC 2.7.1.17). Catalysed by xylulokinase: XYLB (107200843).

Further reactions
D-Glucose 1-phosphate => UDP-glucose. UTP + D-Glucose 1-phosphate <=> Diphosphate + UDP-glucose (R00289, EC 2.7.7.9). Catalysed by UTP--glucose-1-phosphate uridylyltransferase: UGP2 (107201748).
Xylitol <=> D-Xylose. Xylitol + NADP+ <=> D-Xylose + NADPH + H+ (R01431, EC 1.1.1.21). Catalysed by aldehyde reductase: 107204385, 107204386, 107204387, 107204388, 107204389, 107204566.
D-Xylose => D-Xylonolactone. D-Xylose + NADP+ <=> D-Xylonolactone + NADPH + H+ (R01430, EC 1.1.1.179). Catalysed by dihydrodiol dehydrogenase / D-xylose 1-dehydrogenase (NADP): DHDH (107199051).
D-Ribulose 5-phosphate <=> D-Xylulose 5-phosphate (R01529, EC 5.1.3.1). Catalysed by ribulose-phosphate 3-epimerase: RPE (107207424).
D-Ribulose <=> D-Ribulose 5-phosphate. ATP + D-Ribulose <=> ADP + D-Ribulose 5-phosphate (R01526, EC 2.7.1.47). Catalysed by D-ribulokinase: FGGY (107208072).
L-Arabitol <=> L-Arabinose. L-Arabitol + NAD+ <=> L-Arabinose + NADH + H+ (R01758, EC 1.1.1.21). Catalysed by aldehyde reductase: 107204385, 107204386, 107204387, 107204388, 107204389, 107204566.
L-Arabitol <=> L-Arabinose. L-Arabitol + NADP+ <=> L-Arabinose + NADPH + H+ (R01759, EC 1.1.1.21). Catalysed by aldehyde reductase: 107204385, 107204386, 107204387, 107204388, 107204389, 107204566.
D-Ribitol 5-phosphate <=> CDP-ribitol. CTP + D-Ribitol 5-phosphate <=> Diphosphate + CDP-ribitol (R02921, EC 2.7.7.40). Catalysed by D-ribitol-5-phosphate cytidylyltransferase: CRPPA (107199782).

Compounds on the reference map, across all species
Pyruvate; 2-Oxoglutarate; UDP-glucose; D-Glucose 1-phosphate; Glycerone phosphate; Glycerol; UDP-glucuronate; D-Xylose; D-Glucuronate; D-Ribulose 5-phosphate; 2-Dehydro-3-deoxy-D-gluconate; D-Arabinose; D-Xylulose 5-phosphate; L-Arabinose; Glycolaldehyde; D-Ribulose; D-Xylulose; L-Xylulose; D-Galacturonate; Xylitol; 2,5-Dioxopentanoate; Pectate; Ribitol; D-Lyxose; D-Xylonate; L-Ribulose; D-Mannonate; L-Arabitol; D-Tagaturonate; 3-Dehydro-L-gulonate; Pectin; CDP-ribitol; L-Gulonate; D-Altronate; D-Fructuronate; D-Ribitol 5-phosphate; L-Ribulose 5-phosphate; L-Lyxose; D-Arabitol; D-Xylonolactone; Digalacturonate; L-Glyceraldehyde; D-Xylono-1,4-lactone; beta-D-Glucuronoside; L-Xylulose 5-phosphate; 2-Dehydro-3-deoxy-D-xylonate; 5-Dehydro-4-deoxy-D-glucuronate; (4S)-4,6-Dihydroxy-2,5-dioxohexanoate; (4R,5S)-4,5,6-Trihydroxy-2,3-dioxohexanoate; D-Glucuronate 1-phosphate; L-Xylonate; L-Lyxonate; 4-(4-Deoxy-alpha-D-gluc-4-enuronosyl)-D-galacturonate; L-Xylulose 1-phosphate; 3-Dehydro-L-gulonate 6-phosphate; L-Galactonate; 2-Dehydro-3-deoxy-L-galactonate; 3,6-Anhydro-alpha-L-galactopyranose; 3,6-Anhydro-L-galactonate; D-Ribulose 1-phosphate; 4-Deoxy-L-threo-hex-4-enopyranuronate

Modules complete in this genome
Glucuronate pathway (uronate pathway) (M00014)

Related pathways
Glycolysis / Gluconeogenesis; Citrate cycle (TCA cycle); Pentose phosphate pathway; Galactose metabolism; Ascorbate and aldarate metabolism; Amino sugar and nucleotide sugar metabolism; Glycerolipid metabolism; Inositol phosphate metabolism; Riboflavin metabolism
